Phosphatidylcholine/Phosphatidylethanolamine Biosynthesis (SMP0100117, PW101140)

Organism: Caenorhabditis elegans
Category: Metabolite Pathway / Metabolic
Propagated by homology from SMP0100277

Steps:
1. Ethanolamine + Adenosine triphosphate => Adenosine diphosphate + Hydrogen Ion + O-Phosphoethanolamine; enzyme: Putative choline kinase B3 (ckb-3); EC 2.7.1.82; in Cytosol
2. O-Phosphoethanolamine + Cytidine triphosphate => CDP-Ethanolamine + Pyrophosphate; enzyme: Phosphocholine CYtidylylTransferase (pcyt-2.1); EC 2.7.7.14; in Endoplasmic Reticulum
3. CDP-Ethanolamine + 1,2-diacyl-sn-glycerol => an L-1-phosphatidylethanolamine + Cytidine monophosphate; enzyme: Choline/EthanolaminePhosphoTransferase (cept-1); EC 2.7.8.1; in Endoplasmic Reticulum
4. Transport: an L-1-phosphatidylethanolamine [Endoplasmic Reticulum Membrane] => an L-1-phosphatidylethanolamine [Mitochondrial Inner Membrane]
5. Transport: an L-1-phosphatidylserine [Endoplasmic Reticulum Membrane] => an L-1-phosphatidylserine [Mitochondrial Inner Membrane]
6. an L-1-phosphatidylserine => Carbon dioxide + an L-1-phosphatidylethanolamine; enzyme: Phosphatidylserine decarboxylase proenzyme, mitochondrial (psd-1); in Mitochondrial Inner Membrane
7. Adenosine triphosphate + Choline => Adenosine diphosphate + Phosphorylcholine; enzyme: Putative choline kinase B3 (ckb-3); in Cytosol
8. Phosphorylcholine + Cytidine triphosphate => CDP-Choline + Pyrophosphate; enzyme: Putative choline-phosphate cytidylyltransferase (pcyt-1); EC 2.7.7.15; in Endoplasmic Reticulum
9. CDP-Choline + 1,2-diacyl-sn-glycerol => Cytidine monophosphate + Hydrogen Ion + Phosphatidylcholine; enzyme: Choline/EthanolaminePhosphoTransferase (cept-1); EC 2.7.8.2; in Endoplasmic Reticulum
10. Phosphatidylcholine + L-Serine => an L-1-phosphatidylserine + Choline; enzyme: PhosphatidylSerine SYnthase (pssy-1); EC 2.7.8.-; in Endoplasmic Reticulum Membrane

Proteins:
PhosphatidylSerine SYnthase (pssy-1, Q09643); Phosphocholine CYtidylylTransferase (pcyt-2.1, X5LPX5); Putative choline-phosphate cytidylyltransferase (pcyt-1, P49583); Phosphatidylserine decarboxylase proenzyme, mitochondrial (psd-1, Q10949); Choline/EthanolaminePhosphoTransferase (cept-1, G5EC09); Putative choline kinase B3 (ckb-3, P46560)

Metabolites:
1,2-diacyl-sn-glycerol; Adenosine diphosphate; Adenosine triphosphate; CDP-Choline; CDP-Ethanolamine; Carbon dioxide; Choline; Cytidine monophosphate; Cytidine triphosphate; Ethanolamine; Hydrogen Ion; L-Serine; O-Phosphoethanolamine; Phosphatidylcholine; Phosphorylcholine; Pyrophosphate; an L-1-phosphatidylethanolamine; an L-1-phosphatidylserine

Description:
Phosphatidylcholines (PC) are a class of phospholipids that incorporate a phosphocholine headgroup into a diacylglycerol backbone. They are the most abundant phospholipid in eukaryotic cell membranes and has both structural and signalling roles. In eukaryotes, there exist two phosphatidylcholine biosynthesis pathways: the Kennedy pathway and the methylation pathway. The Kennedy pathway begins with the direct phosphorylation of free choline into phosphocholine followed by conversion into CDP-choline and subsequently phosphatidylcholine. It is the major synthesis route in animals. In the visualization, all enzymes that are dark green in colour are membrane-localized. The first reaction of the Kennedy pathway involves the cytosol-localized enzyme choline/ethanolamine kinase catalyzing the conversion of choline into phosphocholine. Second, choline-phosphate cytidylyltransferase, localized to the endoplasmic reticulum membrane, catalyzes the conversion of phosphocholine to CDP-choline. Last, choline/ethanolaminephosphotransferase catalyzes phosphatidylcholine biosynthesis from CDP-choline. A parallel Kennedy pathway forms phosphatidylethanolamine from ethanolamine. Phosphatidylethanolamines (PE) are a class of phospholipids that incorporate a phosphoric acid headgroup into a diacylglycerol backbone. They are the second most abundant phospholipid in eukaryotic cell membranes, and contrary to phosphatidylcholine, they are concentrated with phosphatidylserine in the cell membrane's inner leaflet. Phosphatidylethanolamine is also synthesized from phosphatidylserine at the mitochondrial inner membrane by phosphatidylserine decarboxylase. Phosphatidylserine, itself, is synthesized using a base-exchange reaction with phosphatidylcholine. This reaction is catalyzed by phosphatidylserine synthase which is located in the endoplasmic reticulum membrane.

References:
PMID 28978773, PMID 26121959, PMID 9851916, PMID 12758145